A KEGG organism pathway
Organism: Qipengyuania aurantiaca (Prokaryotes > Bacteria > Alphaproteobacteria > Qipengyuania)
Genes are placed on KEGG's reference pathway by orthology. The organism may not use every step.
Only part of this genome's gene assignments is listed here.

Reactions
- L-Tyrosine <=> 3-(4-Hydroxyphenyl)pyruvate. L-Tyrosine + 2-Oxoglutarate <=> 3-(4-Hydroxyphenyl)pyruvate + L-Glutamate (R00734, EC 2.6.1.57, 2.6.1.9). Catalysed by histidinol-phosphate aminotransferase: hisC (K3148_06150); aromatic-amino-acid transaminase: K3148_08415.

This pathway is Novobiocin biosynthesis - Qipengyuania aurantiaca.
KEGG pathway qar00401
Class: Metabolism > Biosynthesis of other secondary metabolites
